Protein pupylation in Corynebacterium pollutisoli

Class: Protein modification. Proteins placed by automatic annotation (unreviewed entries).

Other members. Genes: pafA (SAMN06295981_1835, A0A1X7JQM2)
